Protein modification > glycosylation > N-linked glycosylation > complex N-glycan maturation > alpha-1,4-fucosyltransferase
Physcomitrium patens, MapMan bin assignment (MapMan store resource 542)

Identifier: 18.1.1.6.10
Parent bin: Protein modification > glycosylation > N-linked glycosylation > complex N-glycan maturation

Genes assigned to this bin (1):
- pp3c18_90v3.1
